A KEGG organism pathway
Organism: Acinetobacter schindleri (Prokaryotes > Bacteria > other Gammaproteobacteria > Acinetobacter)
Derived from the reference map by orthology, which does not show that the pathway is active here.
Only part of this genome's gene assignments is listed here.

[Reactions]
  Chloroacetaldehyde => Chloroacetic acid. Chloroacetaldehyde + NAD+ + H2O <=> Chloroacetic acid + NADH + H+ (R05286, EC 1.2.1.3). Catalysed by aldehyde dehydrogenase (NAD+): AsACE_CH01698.
  trans-3-Chloro-2-propene-1-ol => trans-3-Chloroallyl aldehyde. trans-3-Chloro-2-propene-1-ol + NAD+ <=> trans-3-Chloroallyl aldehyde + NADH + H+ (R05233, EC 1.1.1.1). Catalysed by S-(hydroxymethyl)glutathione dehydrogenase / alcohol dehydrogenase: frmA-1 (AsACE_CH01515), frmA-2 (AsACE_p100121).
  trans-3-Chloroallyl aldehyde => trans-3-Chloroacrylic acid. trans-3-Chloroallyl aldehyde + H2O <=> trans-3-Chloroacrylic acid + 2 H+ (R05237, EC 1.2.1.3). Catalysed by aldehyde dehydrogenase (NAD+): AsACE_CH01698.
  cis-3-Chloro-2-propene-1-ol => cis-3-Chloroallyl aldehyde. cis-3-Chloro-2-propene-1-ol + NAD+ <=> cis-3-Chloroallyl aldehyde + NADH + H+ (R05234, EC 1.1.1.1). Catalysed by S-(hydroxymethyl)glutathione dehydrogenase / alcohol dehydrogenase: frmA-1, frmA-2.
  cis-3-Chloroallyl aldehyde => cis-3-Chloroacrylic acid. cis-3-Chloroallyl aldehyde + H2O <=> cis-3-Chloroacrylic acid + 2 H+ (R05238, EC 1.2.1.3). Catalysed by aldehyde dehydrogenase (NAD+): AsACE_CH01698.

This pathway is Chloroalkane and chloroalkene degradation - Acinetobacter schindleri.
KEGG pathway asj00625
Class: Metabolism > Xenobiotics biodegradation and metabolism
